Organism: Phoenix dactylifera

Inferred computationally, by protein orthology, from the curated rice pathway; names of forms and residue numbers follow that pathway's proteins.

Steps in order:

Reaction 1: GDP-mannose 4,6-dehydratase
Inputs: GDP-Man [cytosol]
Outputs: H2O [cytosol] + GDP-4-dehydro-6-deoxy-D-mannose [cytoplasm]
Catalyst: GDP-mannose 4,6-dehydratase [Golgi membrane], GDP-mannose 4,6-dehydratase activity (EC 4.2.1.47)
Where:
  GDP-Man = GDP-alpha-D-mannose(2-)
  GDP-4-dehydro-6-deoxy-D-mannose = GDP-4-dehydro-6-deoxy-alpha-D-mannose
  GDP-mannose 4,6-dehydratase = any of Homologues of UDP-glucuronate 4-epimerase (LOC_OS09G32670.1), Homologues of NAD dependent epimerase/dehydratase family domain containing protein (LOC_OS04G52730.1), PDK_30s1094611g001, Homologues of NAD dependent epimerase/dehydratase family domain containing protein (LOC_OS03G16980.1), Homologues of UEL-1, PDK_30s798691g001
  Homologues of UDP-glucuronate 4-epimerase (LOC_OS09G32670.1) = any of PDK_30s1116341g005, PDK_30s831191g001, PDK_30s770261g002
  Homologues of NAD dependent epimerase/dehydratase family domain containing protein (LOC_OS04G52730.1) = any of PDK_30s1113521g001, PDK_30s744901g001
  Homologues of NAD dependent epimerase/dehydratase family domain containing protein (LOC_OS03G16980.1) = any of PDK_30s912871g002, PDK_30s1174041g003, PDK_30s65509698g004, PDK_30s65509324g001
  Homologues of UEL-1 = any of PDK_30s1113521g001, PDK_30s744901g001
Next: step 2

Reaction 2: GDP-L-fucose synthase
Inputs: NADPH [cytosol] + GDP-4-dehydro-6-deoxy-D-mannose [cytoplasm]
Outputs: NADP+ [cytosol] + GDP-Fuc [cytosol]
Catalyst: Homologues of synthase (LOC_OS06G44270.1) [cytosol], GDP-L-fucose synthase activity (EC 1.1.1.271)
Where:
  GDP-Fuc = GDP-L-fucose
  Homologues of synthase (LOC_OS06G44270.1) = any of PDK_30s934811g002, PDK_30s846501g004

Genes (13): PDK_30s1094611g001, PDK_30s1113521g001, PDK_30s1116341g005, PDK_30s1174041g003, PDK_30s65509324g001, PDK_30s65509698g004, PDK_30s744901g001, PDK_30s770261g002, PDK_30s798691g001, PDK_30s831191g001, PDK_30s846501g004, PDK_30s912871g002, PDK_30s934811g002

Name of the pathway: GDP-L-fucose biosynthesis I (from GDP-D-mannose)
Plant Reactome R-PDA-1119620

Parent pathway: Carbohydrate metabolism